Benzoate degradation - Leptospira borgpetersenii L550
KEGG pathway lbl00362
Organism: Leptospira borgpetersenii L550 (Prokaryotes > Bacteria > Spirochaetota > Leptospira)
Projected from a reference pathway through KEGG orthologs, so not all of it need apply to this organism.
Class: Metabolism > Xenobiotics biodegradation and metabolism

Reactions
3-Oxoadipyl-CoA => Succinyl-CoA + Acetyl-CoA. Succinyl-CoA + Acetyl-CoA <=> CoA + 3-Oxoadipyl-CoA (R00829, EC 2.3.1.16). Catalysed by acetyl-CoA acyltransferase: paaJ-3 (LBL_2014).
3-Oxopimeloyl-CoA => Glutaryl-CoA. 3-Oxopimeloyl-CoA + CoA <=> Glutaryl-CoA + Acetyl-CoA (R05586, EC 2.3.1.16). Catalysed by acetyl-CoA acyltransferase: paaJ-3.
Acetoacetyl-CoA => Acetyl-CoA. 2 Acetyl-CoA <=> CoA + Acetoacetyl-CoA (R00238, EC 2.3.1.16, 2.3.1.9). Catalysed by acetyl-CoA C-acetyltransferase: paaJ-5 (LBL_0162), paaJ-2 (LBL_2507), paaJ-1 (LBL_2528); acetyl-CoA acyltransferase: paaJ-3.
